A KEGG organism pathway
Organism: Dietzia lutea (Prokaryotes > Bacteria > Actinomycetota > Dietzia)
Derived from the reference map by orthology, which does not show that the pathway is active here.

Reactions:
* OPC8-CoA => trans-2-Enoyl-OPC8-CoA. OPC8-CoA + FAD <=> trans-2-Enoyl-OPC8-CoA + FADH2 (R07888, EC 1.3.3.6). Catalysed by acyl-CoA oxidase: A6035_02635.
* 3-Oxo-OPC8-CoA => OPC6-CoA. OPC6-CoA + Acetyl-CoA <=> CoA + 3-Oxo-OPC8-CoA (R07891, EC 2.3.1.16). Catalysed by acetyl-CoA acyltransferase: A6035_03505, A6035_03565, A6035_10090.
* OPC6-CoA => trans-2-Enoyl-OPC6-CoA. OPC6-CoA + FAD <=> trans-2-Enoyl-OPC6-CoA + FADH2 (R07892, EC 1.3.3.6). Catalysed by acyl-CoA oxidase: A6035_02635.
* 3-Oxo-OPC6-CoA => OPC4-CoA. OPC4-CoA + Acetyl-CoA <=> CoA + 3-Oxo-OPC6-CoA (R07895, EC 2.3.1.16). Catalysed by acetyl-CoA acyltransferase: A6035_03505, A6035_03565, A6035_10090.
* OPC4-CoA => trans-2-Enoyl-OPC4-CoA. OPC4-CoA + FAD <=> trans-2-Enoyl-OPC4-CoA + FADH2 (R07896, EC 1.3.3.6). Catalysed by acyl-CoA oxidase: A6035_02635.
* 3-Oxo-OPC4-CoA => (+)-7-Isojasmonic acid CoA. (+)-7-Isojasmonic acid CoA + Acetyl-CoA <=> CoA + 3-Oxo-OPC4-CoA (R07899, EC 2.3.1.16). Catalysed by acetyl-CoA acyltransferase: A6035_03505, A6035_03565, A6035_10090.

Name of this pathway: alpha-Linolenic acid metabolism - Dietzia lutea
KEGG pathway dlu00592
Class: Metabolism > Lipid metabolism
